Unassigned in Paenibacillus senegalimassiliensis CCUG 69869
Subsystem of AGORA2 Paenibacillus senegalimassiliensis CCUG 69869, a genome-scale metabolic model of Paenibacillus senegalimassiliensis CCUG 69869, version 2.01. It holds 4 reactions and 4 genes.
Reactions are grouped by the subsystem they have in other AGORA2 strains.

- Propinol adenylate + CoA <=> AMP + H+ + Propanoyl-CoA in the cytoplasm. Propinol Adenylate:Coa Ligase (AMP-Forming) Ec:6.2.1.17 Ec:6.2.1.1, encoded by BN3279_RS16635. MetaNetX MNXR5630.
- ATP + D-glycerate => 3-Phospho-D-glycerate + ADP + H+ in the cytoplasm. ATP:(R)-Glycerate 3-Phosphotransferase Ec:2.7.1.31, encoded by BN3279_RS07630 or BN3279_RS09300. MetaNetX MNXR2756.
- Isocitrate + NADP+ <=> oxalatosuccinate(3-) + H+ + NADPH in the cytoplasm. Isocitrate:NADP+ Oxidoreductase (Decarboxylating) Ec:1.1.1.42, encoded by BN3279_RS23065. KEGG R01899; MetaNetX MNXR105340.
- oxalatosuccinate(3-) + H+ => 2-Oxoglutarate + CO2 in the cytoplasm. Oxalosuccinate:NADP+ Oxidoreductase (Decarboxylating) Ec:1.1.1.42, encoded by BN3279_RS23065. KEGG R00268; MetaNetX MNXR105305.

Genes: BN3279_RS23065, BN3279_RS16635, BN3279_RS07630, BN3279_RS09300